A KEGG organism pathway
Organism: Actinomyces naeslundii (Prokaryotes > Bacteria > Actinomycetota > Actinomyces)
The steps and any description are KEGG's general ones. This genome's genes are matched to them by orthology.

[Reaction sequence 1]
1) L-Aspartate => 4-Phospho-L-aspartate. ATP + L-Aspartate <=> ADP + 4-Phospho-L-aspartate (R00480, EC 2.7.2.4). Catalysed by aspartate kinase: ATCC27039_20770.
2) 4-Phospho-L-aspartate => L-Aspartate 4-semialdehyde. L-Aspartate 4-semialdehyde + Orthophosphate + NADP+ <=> 4-Phospho-L-aspartate + NADPH + H+ (R02291, EC 1.2.1.11). Catalysed by aspartate-semialdehyde dehydrogenase: asd (ATCC27039_20760).
3) L-Aspartate 4-semialdehyde => (2S,4S)-4-Hydroxy-2,3,4,5-tetrahydrodipicolinate. L-Aspartate 4-semialdehyde + Pyruvate <=> (2S,4S)-4-Hydroxy-2,3,4,5-tetrahydrodipicolinate + H2O (R10147, EC 4.3.3.7). Catalysed by 4-hydroxy-tetrahydrodipicolinate synthase: ATCC27039_04960, ATCC27039_08280, dapA (ATCC27039_12510).
4) (2S,4S)-4-Hydroxy-2,3,4,5-tetrahydrodipicolinate => 2,3,4,5-Tetrahydrodipicolinate. 2,3,4,5-Tetrahydrodipicolinate + NAD+ + H2O <=> (2S,4S)-4-Hydroxy-2,3,4,5-tetrahydrodipicolinate + NADH + H+ (R04198, EC 1.17.1.8). Catalysed by 4-hydroxy-tetrahydrodipicolinate reductase: dapB (ATCC27039_12530). Alternatively: 2,3,4,5-Tetrahydrodipicolinate + NADP+ + H2O <=> (2S,4S)-4-Hydroxy-2,3,4,5-tetrahydrodipicolinate + NADPH + H+ (R04199, EC 1.17.1.8). Catalysed by 4-hydroxy-tetrahydrodipicolinate reductase: dapB.
5) 2,3,4,5-Tetrahydrodipicolinate => L-2-Amino-6-oxoheptanedioate. L-2-Amino-6-oxoheptanedioate <=> 2,3,4,5-Tetrahydrodipicolinate + H2O (R04336). Non-enzymatic.
6) L-2-Amino-6-oxoheptanedioate <=> meso-2,6-Diaminoheptanedioate. meso-2,6-Diaminoheptanedioate + NADP+ + H2O <=> L-2-Amino-6-oxoheptanedioate + Ammonia + NADPH + H+ (R02755, EC 1.4.1.16). Catalysed by diaminopimelate dehydrogenase: ATCC27039_26750.
7) meso-2,6-Diaminoheptanedioate => L-Lysine. meso-2,6-Diaminoheptanedioate <=> L-Lysine + CO2 (R00451, EC 4.1.1.20). Catalysed by diaminopimelate decarboxylase: lysA (ATCC27039_15270).

[Reaction sequence 2 (genes listed for only part of it)]
1) L-Aspartate => 4-Phospho-L-aspartate. Reaction R00480 (ATCC27039_20770), as in step 1 of reaction sequence 1.
2) 4-Phospho-L-aspartate => L-Aspartate 4-semialdehyde. Reaction R02291 (asd), as in step 2 of reaction sequence 1.
3) L-Aspartate 4-semialdehyde => (2S,4S)-4-Hydroxy-2,3,4,5-tetrahydrodipicolinate. Reaction R10147 (ATCC27039_04960, ATCC27039_08280, dapA), as in step 3 of reaction sequence 1.
4) (2S,4S)-4-Hydroxy-2,3,4,5-tetrahydrodipicolinate => 2,3,4,5-Tetrahydrodipicolinate. Reaction R04198 (dapB), as in step 4 of reaction sequence 1. Alternatively: Reaction R04199 (dapB), as in step 4 of reaction sequence 1.
5) 2,3,4,5-Tetrahydrodipicolinate => N-Succinyl-2-L-amino-6-oxoheptanedioate. Succinyl-CoA + 2,3,4,5-Tetrahydrodipicolinate + H2O <=> CoA + N-Succinyl-2-L-amino-6-oxoheptanedioate (R04365, EC 2.3.1.117). Catalysed by 2,3,4,5-tetrahydropyridine-2,6-dicarboxylate N-succinyltransferase: dapD (ATCC27039_17340).
6) N-Succinyl-2-L-amino-6-oxoheptanedioate <=> N-Succinyl-LL-2,6-diaminoheptanedioate. N-Succinyl-LL-2,6-diaminoheptanedioate + 2-Oxoglutarate <=> N-Succinyl-2-L-amino-6-oxoheptanedioate + L-Glutamate (R04475, EC 2.6.1.17). Catalysed by acetylornithine/N-succinyldiaminopimelate aminotransferase: argD (ATCC27039_11640).
7) N-Succinyl-LL-2,6-diaminoheptanedioate => LL-2,6-Diaminoheptanedioate. Reaction R02734. No gene is listed for this step.
8) LL-2,6-Diaminoheptanedioate <=> meso-2,6-Diaminoheptanedioate (R02735, EC 5.1.1.7). Catalysed by diaminopimelate epimerase: dapF (ATCC27039_05960).
9) meso-2,6-Diaminoheptanedioate => L-Lysine. Reaction R00451 (lysA), as in step 7 of reaction sequence 1.

[Further reactions]
  2-Oxoadipate <=> L-2-Aminoadipate. L-2-Aminoadipate + 2-Oxoglutarate <=> 2-Oxoadipate + L-Glutamate (R01939, EC 2.6.1.39). Catalysed by 2-aminoadipate transaminase: avtA (ATCC27039_23650).
  meso-2,6-Diaminoheptanedioate => UDP-N-acetylmuramoyl-L-alanyl-gamma-D-glutamyl-meso-2,6-diaminopimelate. ATP + UDP-N-acetylmuramoyl-L-alanyl-D-glutamate + meso-2,6-Diaminoheptanedioate <=> ADP + Orthophosphate + UDP-N-acetylmuramoyl-L-alanyl-gamma-D-glutamyl-meso-2,6-diaminopimelate (R02788, EC 6.3.2.13). Catalysed by UDP-N-acetylmuramoyl-L-alanyl-D-glutamate--2,6-diaminopimelate ligase: murE (ATCC27039_12380).
  UDP-N-acetylmuramoyl-L-alanyl-gamma-D-glutamyl-meso-2,6-diaminopimelate => UDP-N-acetylmuramoyl-L-alanyl-D-glutamyl-6-carboxy-L-lysyl-D-alanyl-D-alanine. ATP + UDP-N-acetylmuramoyl-L-alanyl-gamma-D-glutamyl-meso-2,6-diaminopimelate + D-Alanyl-D-alanine <=> ADP + Orthophosphate + UDP-N-acetylmuramoyl-L-alanyl-D-glutamyl-6-carboxy-L-lysyl-D-alanyl-D-alanine (R04617, EC 6.3.2.10). Catalysed by UDP-N-acetylmuramoyl-tripeptide--D-alanyl-D-alanine ligase: murF (ATCC27039_12370).
  L-Homoserine <=> L-Aspartate 4-semialdehyde. L-Homoserine + NAD+ <=> L-Aspartate 4-semialdehyde + NADH + H+ (R01773, EC 1.1.1.3). Catalysed by homoserine dehydrogenase: thrA (ATCC27039_15230).
  L-Homoserine <=> L-Aspartate 4-semialdehyde. L-Homoserine + NADP+ <=> L-Aspartate 4-semialdehyde + NADPH + H+ (R01775, EC 1.1.1.3). Catalysed by homoserine dehydrogenase: thrA.

Name of this pathway: Lysine biosynthesis - Actinomyces naeslundii
KEGG pathway ane00300
Class: Metabolism > Amino acid metabolism

[Modules complete in this genome]
  Lysine biosynthesis, DAP dehydrogenase pathway, aspartate => lysine (M00526)
